Aminoacyl-tRNA biosynthesis - Pelecanus crispus (Dalmatian pelican)
KEGG pathway pcri00970
Organism: Pelecanus crispus (Dalmatian pelican) (Eukaryotes > Animals > Birds > other Neoaves)
The steps and any description are KEGG's general ones. This genome's genes are matched to them by orthology.
Class: Genetic Information Processing > Translation

Reactions
- L-Tyrosine => L-Tyrosyl-tRNA(Tyr). ATP + L-Tyrosine + tRNA(Tyr) <=> AMP + Diphosphate + L-Tyrosyl-tRNA(Tyr) (R02918, EC 6.1.1.1). Catalysed by tyrosyl-tRNA synthetase: YARS1 (104035359).
- L-Alanine => L-Alanyl-tRNA. ATP + L-Alanine + tRNA(Ala) <=> AMP + Diphosphate + L-Alanyl-tRNA (R03038, EC 6.1.1.7). Catalysed by alanyl-tRNA synthetase: AARS1 (104024522).
- L-Arginine => L-Arginyl-tRNA(Arg). ATP + L-Arginine + tRNA(Arg) <=> AMP + Diphosphate + L-Arginyl-tRNA(Arg) (R03646, EC 6.1.1.19). Catalysed by arginyl-tRNA synthetase: RARS2 (104029667), RARS1 (104030719).
- L-Asparagine => L-Asparaginyl-tRNA(Asn). ATP + L-Asparagine + tRNA(Asn) <=> AMP + Diphosphate + L-Asparaginyl-tRNA(Asn) (R03648, EC 6.1.1.22). Catalysed by asparaginyl-tRNA synthetase: NARS1 (104024459), NARS2 (104030054).
- L-Asparaginyl-tRNA(Asn) => L-Aspartyl-tRNA(Asn). L-Asparaginyl-tRNA(Asn) + L-Glutamate + Orthophosphate + ADP <=> L-Aspartyl-tRNA(Asn) + L-Glutamine + ATP + H2O (R04212, EC 6.3.5.6). Catalysed by aspartyl-tRNA(Asn)/glutamyl-tRNA(Gln) amidotransferase subunit A: QRSL1 (104035926); aspartyl-tRNA(Asn)/glutamyl-tRNA(Gln) amidotransferase subunit B: GATB (104039068); aspartyl-tRNA(Asn)/glutamyl-tRNA(Gln) amidotransferase subunit C: GATC (104024153).
- L-Cysteine => L-Cysteinyl-tRNA(Cys). ATP + L-Cysteine + tRNA(Cys) <=> AMP + Diphosphate + L-Cysteinyl-tRNA(Cys) (R03650, EC 6.1.1.16). Catalysed by cysteinyl-tRNA synthetase: CARS1 (104032736).
- L-Glutamine => Glutaminyl-tRNA. ATP + L-Glutamine + tRNA(Gln) <=> AMP + Diphosphate + Glutaminyl-tRNA (R03652, EC 6.1.1.18). Catalysed by glutaminyl-tRNA synthetase: QARS1 (104035993).
- Glutaminyl-tRNA => L-Glutamyl-tRNA(Gln). Glutaminyl-tRNA + L-Glutamate + Orthophosphate + ADP <=> L-Glutamyl-tRNA(Gln) + L-Glutamine + ATP + H2O (R03905, EC 6.3.5.7). Catalysed by aspartyl-tRNA(Asn)/glutamyl-tRNA(Gln) amidotransferase subunit A: QRSL1; aspartyl-tRNA(Asn)/glutamyl-tRNA(Gln) amidotransferase subunit B: GATB; aspartyl-tRNA(Asn)/glutamyl-tRNA(Gln) amidotransferase subunit C: GATC.
- Glycine => Glycyl-tRNA(Gly). ATP + Glycine + tRNA(Gly) <=> AMP + Diphosphate + Glycyl-tRNA(Gly) (R03654, EC 6.1.1.14). Catalysed by glycyl-tRNA synthetase: GARS1 (104024488).
- L-Histidine => L-Histidyl-tRNA(His). ATP + L-Histidine + tRNA(His) <=> AMP + Diphosphate + L-Histidyl-tRNA(His) (R03655, EC 6.1.1.21). Catalysed by histidyl-tRNA synthetase: 104027776.
- L-Isoleucine => L-Isoleucyl-tRNA(Ile). ATP + L-Isoleucine + tRNA(Ile) <=> AMP + Diphosphate + L-Isoleucyl-tRNA(Ile) (R03656, EC 6.1.1.5). Catalysed by isoleucyl-tRNA synthetase: IARS1 (104029718), IARS2 (104031128).
- L-Leucine => L-Leucyl-tRNA. ATP + L-Leucine + tRNA(Leu) <=> AMP + Diphosphate + L-Leucyl-tRNA (R03657, EC 6.1.1.4). Catalysed by leucyl-tRNA synthetase: LARS1 (104031686).
- L-Lysine => L-Lysyl-tRNA. ATP + L-Lysine + tRNA(Lys) <=> AMP + Diphosphate + L-Lysyl-tRNA (R03658, EC 6.1.1.6). Catalysed by lysyl-tRNA synthetase, class II: KARS1 (104023986).
- L-Methionine => L-Methionyl-tRNA. ATP + L-Methionine + tRNA(Met) <=> AMP + Diphosphate + L-Methionyl-tRNA (R03659, EC 6.1.1.10). Catalysed by methionyl-tRNA synthetase: MARS1 (104026838), MARS2 (104030954).
- L-Methionyl-tRNA + 10-Formyltetrahydrofolate <=> Tetrahydrofolate + N-Formylmethionyl-tRNA (R03940, EC 2.1.2.9). Catalysed by methionyl-tRNA formyltransferase: MTFMT (104037404).
- L-Phenylalanine => L-Phenylalanyl-tRNA(Phe). ATP + L-Phenylalanine + tRNA(Phe) <=> AMP + Diphosphate + L-Phenylalanyl-tRNA(Phe) (R03660, EC 6.1.1.20). Catalysed by phenylalanyl-tRNA synthetase alpha chain: FARS2 (104027993); phenylalanyl-tRNA synthetase beta chain: FARSB (104027425).
- L-Proline => L-Prolyl-tRNA(Pro). ATP + L-Proline + tRNA(Pro) <=> AMP + Diphosphate + L-Prolyl-tRNA(Pro) (R03661, EC 6.1.1.15). Catalysed by bifunctional glutamyl/prolyl-tRNA synthetase: EPRS1 (104030426).
- L-Threonine => L-Threonyl-tRNA(Thr). ATP + L-Threonine + tRNA(Thr) <=> AMP + Diphosphate + L-Threonyl-tRNA(Thr) (R03663, EC 6.1.1.3). Catalysed by threonyl-tRNA synthetase: TARS3 (104023973), TARS1 (104024798).
- L-Tryptophan => L-Tryptophanyl-tRNA(Trp). ATP + L-Tryptophan + tRNA(Trp) <=> AMP + Diphosphate + L-Tryptophanyl-tRNA(Trp) (R03664, EC 6.1.1.2). Catalysed by tryptophanyl-tRNA synthetase: WARS2 (104032632), WARS1 (104033541).
- L-Aspartate => L-Aspartyl-tRNA(Asp). tRNA(Asp) + L-Aspartate + ATP <=> L-Aspartyl-tRNA(Asp) + Diphosphate + AMP (R05577, EC 6.1.1.12). Catalysed by aspartyl-tRNA synthetase: DARS2 (104038524); aspartyl-tRNA synthetase: DARS1 (104025144).
- L-Glutamate => L-Glutamyl-tRNA(Glu). tRNA(Glu) + L-Glutamate + ATP <=> L-Glutamyl-tRNA(Glu) + Diphosphate + AMP (R05578, EC 6.1.1.17). Catalysed by glutamyl-tRNA synthetase: EARS2 (104023948); bifunctional glutamyl/prolyl-tRNA synthetase: EPRS1.
- L-Seryl-tRNA(Sec) => O-Phosphoseryl-tRNA(Sec). L-Seryl-tRNA(Sec) + ATP <=> O-Phosphoseryl-tRNA(Sec) + ADP (R08223, EC 2.7.1.164). Catalysed by O-phosphoseryl-tRNA(Sec) kinase: PSTK (104024438).
- O-Phosphoseryl-tRNA(Sec) => L-Selenocysteinyl-tRNA(Sec). O-Phosphoseryl-tRNA(Sec) + Selenophosphoric acid + H2O <=> L-Selenocysteinyl-tRNA(Sec) + 2 Orthophosphate (R08224, EC 2.9.1.2). Catalysed by O-phospho-L-seryl-tRNASec:L-selenocysteinyl-tRNA synthase: SEPSECS (104024817).
